One subsystem of EMBL GEMs Azorhizobium caulinodans ORS 571, a genome-scale metabolic model of Azorhizobium caulinodans ORS 571: 3 reactions and 4 genes.
The model file names no subsystems; reactions are grouped by the subsystem or pathway that their identifiers have in BiGG, VMH, KEGG or MetaCyc, so a group may be only a fragment of its pathway.

- Choline + Nicotinamide adenine dinucleotide -> Betaine aldehyde + H+ + Nicotinamide adenine dinucleotide - reduced in the cytosol. Choline dehydrogenase (EC 1.1.1.1), encoded by WP_012169297.1 or WP_012171791.1 or WP_043878976.1.
- D-Alanine + H2O + O2 -> Hydrogen peroxide + Ammonium + Pyruvate in the cytosol. D amino acid oxidase (EC 1.4.3.3), encoded by WP_012171208.1.
- L-Alanine + Reduced glutathione -> Cys-Gly + 5 L Glutamyl L alanine in the cytosol. G glutamyltransferase (EC 2.3.2.2), no gene assigned.

Genes: WP_012169297.1, WP_012171791.1, WP_043878976.1, WP_012171208.1

Subsystem: Other Amino Acid Metabolism